MapMan bin: Cell wall organisation > sporopollenin > exine wall formation > exine patterning factor (NEF1)
Species: Aquilegia oxysepala
Database: MapMan bin assignment (PLAZA 5.0)
Identifier: 21.8.3.2
Parent bin: Cell wall organisation > sporopollenin > exine wall formation

Genes assigned to this bin (1):
- Aqoxy5G03055
